Cysteine and methionine metabolism - Oenanthe melanoleuca (Eastern black-eared wheatear)
KEGG pathway oma00270
Organism: Oenanthe melanoleuca (Eastern black-eared wheatear) (Eukaryotes > Animals > Birds > Passeriformes)
Derived from the reference map by orthology, which does not show that the pathway is active here.
Class: Metabolism > Amino acid metabolism

Cysteine and methionine are sulfur-containing amino acids. Cysteine is synthesized from serine through different pathways in different organism groups. In bacteria and plants, cysteine is converted from serine (via acetylserine) by transfer of hydrogen sulfide. In animals, methionine-derived homocysteine is used as sulfur source and its condensation product with serine (cystathionine) is converted to cysteine. Cysteine is metabolized to pyruvate in multiple routes. Methionine is an essential amino acid, which animals cannot synthesize. In bacteria and plants, methionine is synthesized from aspartate. S-Adenosylmethionine (SAM), synthesized from methionine and ATP, is a methyl group donor in many important transfer reactions including DNA methylation for regulation of gene expression. SAM may also be used to regenerate methionine in the methionine salvage pathway.

Methionine salvage pathway (module M00034, complete in this genome)
1. L-Methionine => S-Adenosyl-L-methionine. Orthophosphate + Diphosphate + S-Adenosyl-L-methionine <=> ATP + L-Methionine + H2O (R00177, EC 2.5.1.6). Catalysed by S-adenosylmethionine synthetase: MAT2A (130261868), MAT2B (130258740), MAT1A (130255099).
2. S-Adenosyl-L-methionine => S-Adenosylmethioninamine. S-Adenosyl-L-methionine + H+ <=> S-Adenosylmethioninamine + CO2 (R00178, EC 4.1.1.50). Catalysed by S-adenosylmethionine decarboxylase: AMD1 (130250555).
3. S-Adenosylmethioninamine => 5'-Methylthioadenosine. S-Adenosylmethioninamine + Putrescine <=> 5'-Methylthioadenosine + Spermidine (R01920, EC 2.5.1.16). Catalysed by spermidine synthase: SRM (130261626).
4. 5'-Methylthioadenosine => 5-Methylthio-D-ribose. Reaction R01401. No gene is listed for this step.
5. 5-Methylthio-D-ribose => S-Methyl-5-thio-D-ribose 1-phosphate. Reaction R04143. No gene is listed for this step.
Alternative to steps 4-5: 5'-Methylthioadenosine => S-Methyl-5-thio-D-ribose 1-phosphate. 5'-Methylthioadenosine + Orthophosphate <=> Adenine + S-Methyl-5-thio-D-ribose 1-phosphate (R01402, EC 2.4.2.28). Catalysed by 5'-methylthioadenosine phosphorylase: MTAP (130265273); purine-nucleoside/S-methyl-5'-thioadenosine phosphorylase / adenosine deaminase: LACC1 (130258803).
6. S-Methyl-5-thio-D-ribose 1-phosphate <=> S-Methyl-5-thio-D-ribulose 1-phosphate (R04420, EC 5.3.1.23). Catalysed by methylthioribose-1-phosphate isomerase: MRI1 (130263055).
7. S-Methyl-5-thio-D-ribulose 1-phosphate => 2,3-Diketo-5-methylthiopentyl-1-phosphate. S-Methyl-5-thio-D-ribulose 1-phosphate <=> 2,3-Diketo-5-methylthiopentyl-1-phosphate + H2O (R07392, EC 4.2.1.109). Catalysed by methylthioribulose-1-phosphate dehydratase: APIP (130253660).
8. 2,3-Diketo-5-methylthiopentyl-1-phosphate => 2-Hydroxy-3-keto-5-methylthiopentenyl-1-phosphate. Reaction R07393. No gene is listed for this step.
9. 2-Hydroxy-3-keto-5-methylthiopentenyl-1-phosphate => 1,2-Dihydroxy-5-(methylthio)pent-1-en-3-one. Reaction R07394. No gene is listed for this step.
Alternative to steps 8-9: 2,3-Diketo-5-methylthiopentyl-1-phosphate => 1,2-Dihydroxy-5-(methylthio)pent-1-en-3-one. 2,3-Diketo-5-methylthiopentyl-1-phosphate + H2O <=> 1,2-Dihydroxy-5-(methylthio)pent-1-en-3-one + Orthophosphate (R07395, EC 3.1.3.77). Catalysed by enolase-phosphatase E1: ENOPH1 (130252899).
10. 1,2-Dihydroxy-5-(methylthio)pent-1-en-3-one => 4-Methylthio-2-oxobutanoic acid. 1,2-Dihydroxy-5-(methylthio)pent-1-en-3-one + Oxygen <=> 4-Methylthio-2-oxobutanoic acid + Formate (R07364, EC 1.13.11.54). Catalysed by 1,2-dihydroxy-3-keto-5-methylthiopentene dioxygenase: ADI1 (130251898).
11. 4-Methylthio-2-oxobutanoic acid => L-Methionine. 4-Methylthio-2-oxobutanoic acid + L-Glutamate <=> L-Methionine + 2-Oxoglutarate (R07396, EC 2.6.1.5). Catalysed by tyrosine aminotransferase: TAT (130257900).

Methionine degradation (module M00035, complete in this genome)
1. L-Methionine => S-Adenosyl-L-methionine. Reaction R00177 (MAT2A, MAT2B, MAT1A), as in step 1 of module M00034.
2. S-Adenosyl-L-methionine => S-Adenosyl-L-homocysteine. S-Adenosyl-L-methionine + DNA cytosine <=> S-Adenosyl-L-homocysteine + 5-Methylcytosine in DNA (R04858, EC 2.1.1.37). Catalysed by DNA (cytosine-5)-methyltransferase 1: DNMT1 (130263030); DNA (cytosine-5)-methyltransferase 3: DNMT3A (130251222); DNA (cytosine-5)-methyltransferase 3B: DNMT3B (130261151).
3. S-Adenosyl-L-homocysteine => L-Homocysteine. S-Adenosyl-L-homocysteine + H2O <=> Adenosine + L-Homocysteine (R00192, EC 3.13.2.1). Catalysed by adenosylhomocysteinase: AHCY (130261147), AHCYL1 (130263619), AHCYL2 (130248526).
4. L-Serine + L-Homocysteine => L-Cystathionine. L-Serine + L-Homocysteine <=> L-Cystathionine + H2O (R01290, EC 4.2.1.22). Catalysed by cystathionine beta-synthase: 130260205, 130260210.

Further reactions
L-Cystathionine => L-Homocysteine. L-Cystathionine + H2O <=> L-Homocysteine + Ammonia + Pyruvate (R01286, EC 4.4.1.13). Catalysed by kynurenine---oxoglutarate transaminase / cysteine-S-conjugate beta-lyase / glutamine---phenylpyruvate transaminase: KYAT1 (130259961), KYAT3 (130256204).
L-Homocysteine => L-Methionine. 5-Methyltetrahydrofolate + L-Homocysteine <=> Tetrahydrofolate + L-Methionine (R00946, EC 2.1.1.13). Catalysed by 5-methyltetrahydrofolate--homocysteine methyltransferase: MTR (130251050).
L-Cystathionine <=> L-Cysteine. L-Cystathionine + H2O <=> L-Cysteine + Ammonia + 2-Oxobutanoate (R01001, EC 4.4.1.1). Catalysed by cystathionine gamma-lyase: 130256107, 130256108, 130256469.
4-Methylthio-2-oxobutanoic acid => L-Methionine. L-Methionine + H2O + Oxygen <=> 4-Methylthio-2-oxobutanoic acid + Ammonia + Hydrogen peroxide (R00648, EC 1.4.3.2). Catalysed by L-amino-acid oxidase: IL4I1 (130263312).
S-Adenosyl-L-methionine => S-Adenosyl-L-homocysteine. S-Adenosyl-L-methionine + Glycine <=> S-Adenosyl-L-homocysteine + Sarcosine (R00367, EC 2.1.1.20). Catalysed by glycine N-methyltransferase: GNMT (130251190).
S-Adenosylmethioninamine => 5'-Methylthioadenosine. S-Adenosylmethioninamine + Spermidine <=> 5'-Methylthioadenosine + Spermine (R02869, EC 2.5.1.22). Catalysed by spermine synthase: SMS (130260523).
1,2-Dihydroxy-5-(methylthio)pent-1-en-3-one => 3-(Methylthio)propanoate. 1,2-Dihydroxy-5-(methylthio)pent-1-en-3-one + Oxygen <=> 3-(Methylthio)propanoate + Formate + CO (R07363, EC 1.13.11.53). Catalysed by 1,2-dihydroxy-3-keto-5-methylthiopentene dioxygenase: ADI1.
L-Homocysteine => L-Methionine. Betaine + L-Homocysteine <=> N,N-Dimethylglycine + L-Methionine (R02821, EC 2.1.1.5). Catalysed by betaine-homocysteine S-methyltransferase: 130265578.
2-Oxobutanoate <=> (S)-2-Aminobutanoate. (S)-2-Aminobutanoate + 2-Oxoglutarate <=> 2-Oxobutanoate + L-Glutamate (R10991, EC 2.6.1.42). Catalysed by branched-chain amino acid aminotransferase: BCAT1 (130248693).
(S)-2-Aminobutanoate => gamma-L-Glutamyl-L-2-aminobutyrate. ATP + L-Glutamate + (S)-2-Aminobutanoate <=> ADP + Orthophosphate + gamma-L-Glutamyl-L-2-aminobutyrate (R10993, EC 6.3.2.2). Catalysed by glutamate---cysteine ligase catalytic subunit: GCLC (130250583); glutamate---cysteine ligase regulatory subunit: GCLM (130256357).
gamma-L-Glutamyl-L-2-aminobutyrate => Ophthalmate. ATP + gamma-L-Glutamyl-L-2-aminobutyrate + Glycine <=> ADP + Orthophosphate + Ophthalmate (R10994, EC 6.3.2.3). Catalysed by glutathione synthase: GSS (130261186).
2-Oxobutanoate <=> (S)-2-Aminobutanoate. L-Alanine + 2-Oxobutanoate <=> Pyruvate + (S)-2-Aminobutanoate (R10992, EC 2.6.1.44). Catalysed by alanine-glyoxylate transaminase / (R)-3-amino-2-methylpropionate-pyruvate transaminase: AGXT2 (130264800).
L-Cysteine <=> Pyruvate. L-Cysteine + H2O <=> Hydrogen sulfide + Pyruvate + Ammonia (R00782, EC 4.4.1.1, 4.4.1.13). Catalysed by kynurenine---oxoglutarate transaminase / cysteine-S-conjugate beta-lyase / glutamine---phenylpyruvate transaminase: KYAT1, KYAT3; cystathionine gamma-lyase: 130256107, 130256108, 130256469.
L-Cysteine => 3-Sulfino-L-alanine. L-Cysteine + Oxygen <=> 3-Sulfino-L-alanine (R00893, EC 1.13.11.20). Catalysed by cysteine dioxygenase: CDO1 (130265350).
3-Sulfino-L-alanine => 3-Sulfinylpyruvate. 3-Sulfino-L-alanine + 2-Oxoglutarate <=> 3-Sulfinylpyruvate + L-Glutamate (R02619, EC 2.6.1.1). Catalysed by aspartate aminotransferase, cytoplasmic: GOT1 (130254955); aspartate aminotransferase, mitochondrial: GOT2 (130257631).
Mercaptopyruvate => 3-Mercaptolactate. 3-Mercaptolactate + NAD+ <=> Mercaptopyruvate + NADH + H+ (R03104, EC 1.1.1.27). Catalysed by L-lactate dehydrogenase: 130253910, LDHB (130264031).
Mercaptopyruvate => Pyruvate. Mercaptopyruvate + Thioredoxin <=> Hydrogen sulfide + Pyruvate + Thioredoxin disulfide (R03105, EC 2.8.1.2). Catalysed by thiosulfate/3-mercaptopyruvate sulfurtransferase: 130248634, TST (130248636).
L-Cysteine <=> Mercaptopyruvate. L-Cysteine + 2-Oxoglutarate <=> Mercaptopyruvate + Glutamate (R00896, EC 2.6.1.1). Catalysed by aspartate aminotransferase, cytoplasmic: GOT1; aspartate aminotransferase, mitochondrial: GOT2.
L-Cysteate <=> 3-Sulfopyruvate. L-Cysteate + 2-Oxoglutarate <=> 3-Sulfopyruvate + L-Glutamate (R02433, EC 2.6.1.1). Catalysed by aspartate aminotransferase, cytoplasmic: GOT1; aspartate aminotransferase, mitochondrial: GOT2.
L-Cystine => Thiocysteine. L-Cystine + H2O <=> Pyruvate + Ammonia + Thiocysteine (R02408, EC 4.4.1.1, 4.4.1.13). Catalysed by kynurenine---oxoglutarate transaminase / cysteine-S-conjugate beta-lyase / glutamine---phenylpyruvate transaminase: KYAT1, KYAT3; cystathionine gamma-lyase: 130256107, 130256108, 130256469.
L-Serine => Dehydroalanine. L-Serine <=> Dehydroalanine + H2O (R00590, EC 4.3.1.17). Catalysed by L-serine/L-threonine ammonia-lyase: SDSL (130259656).
O-Phospho-L-serine <=> 3-Phosphonooxypyruvate. O-Phospho-L-serine + 2-Oxoglutarate <=> 3-Phosphonooxypyruvate + L-Glutamate (R04173, EC 2.6.1.52). Catalysed by phosphoserine aminotransferase: PSAT1 (130264856).
3-Phosphonooxypyruvate <=> 3-Phospho-D-glycerate. 3-Phospho-D-glycerate + NAD+ <=> 3-Phosphonooxypyruvate + NADH + H+ (R01513, EC 1.1.1.95). Catalysed by D-3-phosphoglycerate dehydrogenase / 2-oxoglutarate reductase: PHGDH (130256502).
(2R)-3-Sulfolactate <=> 3-Sulfopyruvate. (2R)-3-Sulfolactate + NAD+ <=> 3-Sulfopyruvate + NADH + H+ (R07136, EC 1.1.1.37). Catalysed by malate dehydrogenase: MDH1 (130251867); malate dehydrogenase: MDH2 (130261041).

Compounds on the reference map, across all species
S-Adenosyl-L-methionine; S-Adenosyl-L-homocysteine; Pyruvate; L-Alanine; L-Aspartate; Glutathione; Sulfate; L-Serine; L-Methionine; Sulfite; L-Cysteine; 2-Oxobutanoate; L-Homocysteine; 5'-Methylthioadenosine; 3-Phospho-D-glycerate; L-Homoserine; Hydrogen sulfide; Methanethiol; L-Aspartate 4-semialdehyde; L-Cystine; L-Cysteate; 3-Sulfino-L-alanine; D-Cysteine; Mercaptopyruvate; O-Acetyl-L-serine; O-Phospho-L-serine; O-Acetyl-L-homoserine; O-Succinyl-L-homoserine; S-Adenosylmethioninamine; 4-Methylthio-2-oxobutanoic acid; 1-Aminocyclopropane-1-carboxylate; L-Homocystine; Thiocysteine; Dehydroalanine; L-Cystathionine; (S)-2-Aminobutanoate; L-Methionine S-oxide; 4-Phospho-L-aspartate; 5-Methylthio-D-ribose; N-Formylmethionine; 3-Phosphonooxypyruvate; S-Inosyl-L-homocysteine; S-Ribosyl-L-homocysteine; S-Methyl-5-thio-D-ribose 1-phosphate; S-Methyl-5-thio-D-ribulose 1-phosphate; Nicotianamine; Aminoacyl-L-methionine; S-Glutathionyl-L-cysteine; 3-Sulfinylpyruvate; 3-Sulfopyruvate; 3-Mercaptolactate; S-Sulfo-L-cysteine; Ethylene; 3-(Methylthio)propanoate; Sulfur dioxide; 1-Deoxy-D-xylulose 5-phosphate; HSO3-; (S)-3-Sulfolactate; (2R)-3-Sulfolactate; 1,2-Dihydroxy-5-(methylthio)pent-1-en-3-one; 2,3-Diketo-5-methylthiopentyl-1-phosphate; 2-Hydroxy-3-keto-5-methylthiopentenyl-1-phosphate; N-Acyl-L-homoserine lactone; 5'-S-Methyl-5'-thioinosine; gamma-L-Glutamyl-L-2-aminobutyrate; Ophthalmate; S-Methyl-1-thio-D-xylulose 5-phosphate

Modules complete in this genome
Methionine degradation (M00035)
Methionine salvage pathway (M00034)
Cysteine biosynthesis, homocysteine + serine => cysteine (M00338)

Related pathways
Glycolysis / Gluconeogenesis; Alanine, aspartate and glutamate metabolism; Glycine, serine and threonine metabolism; Valine, leucine and isoleucine biosynthesis; Taurine and hypotaurine metabolism; Glutathione metabolism; Pyruvate metabolism; Propanoate metabolism; Pantothenate and CoA biosynthesis; Terpenoid backbone biosynthesis; Sulfur metabolism
